Pathway: Riboflavin metabolism - Hydrogenophaga sp. SNF1
KEGG pathway hydr00740
Organism: Hydrogenophaga sp. SNF1 (Prokaryotes > Bacteria > Betaproteobacteria > Hydrogenophaga)
Projected from a reference pathway through KEGG orthologs, so not all of it need apply to this organism.
Class: Metabolism > Metabolism of cofactors and vitamins

Riboflavin biosynthesis, plants and bacteria, GTP => riboflavin/FMN/FAD (module M00125, complete in this genome)
Step 1: GTP => 2,5-Diamino-6-(5-phospho-D-ribosylamino)pyrimidin-4(3H)-one. GTP + 4 H2O <=> Formate + 2,5-Diamino-6-(5-phospho-D-ribosylamino)pyrimidin-4(3H)-one + 2 Orthophosphate (R00425, EC 3.5.4.25). Catalysed by 3,4-dihydroxy 2-butanone 4-phosphate synthase / GTP cyclohydrolase II: ribBA (SOM08_09115).
Step 2: 2,5-Diamino-6-(5-phospho-D-ribosylamino)pyrimidin-4(3H)-one => 5-Amino-6-(5'-phosphoribosylamino)uracil. 2,5-Diamino-6-(5-phospho-D-ribosylamino)pyrimidin-4(3H)-one + H2O <=> 5-Amino-6-(5'-phosphoribosylamino)uracil + Ammonia (R03459, EC 3.5.4.26). Catalysed by diaminohydroxyphosphoribosylaminopyrimidine deaminase / 5-amino-6-(5-phosphoribosylamino)uracil reductase: ribD (SOM08_09140).
Step 3: 5-Amino-6-(5'-phosphoribosylamino)uracil => 5-Amino-6-(5'-phospho-D-ribitylamino)uracil. 5-Amino-6-(5'-phospho-D-ribitylamino)uracil + NADP+ <=> 5-Amino-6-(5'-phosphoribosylamino)uracil + NADPH + H+ (R03458, EC 1.1.1.193). Catalysed by diaminohydroxyphosphoribosylaminopyrimidine deaminase / 5-amino-6-(5-phosphoribosylamino)uracil reductase: ribD.
Step 4: 5-Amino-6-(5'-phospho-D-ribitylamino)uracil => 5-Amino-6-(1-D-ribitylamino)uracil. 5-Amino-6-(5'-phospho-D-ribitylamino)uracil + H2O <=> 5-Amino-6-(1-D-ribitylamino)uracil + Orthophosphate (R07280, EC 3.1.3.104). Catalysed by FMN hydrolase / 5-amino-6-(5-phospho-D-ribitylamino)uracil phosphatase: SOM08_09335.
Step 5: New starting compound: D-Ribulose 5-phosphate => L-3,4-Dihydroxybutan-2-one 4-phosphate. D-Ribulose 5-phosphate <=> L-3,4-Dihydroxybutan-2-one 4-phosphate + Formate (R07281, EC 4.1.99.12). Catalysed by 3,4-dihydroxy 2-butanone 4-phosphate synthase / GTP cyclohydrolase II: ribBA.
Step 6: 5-Amino-6-(1-D-ribitylamino)uracil + L-3,4-Dihydroxybutan-2-one 4-phosphate => 6,7-Dimethyl-8-(D-ribityl)lumazine. 5-Amino-6-(1-D-ribitylamino)uracil + L-3,4-Dihydroxybutan-2-one 4-phosphate <=> 6,7-Dimethyl-8-(D-ribityl)lumazine + 2 H2O + Orthophosphate (R04457, EC 2.5.1.78). Catalysed by 6,7-dimethyl-8-ribityllumazine synthase: ribH (SOM08_09110), SOM08_17585.
Step 7: 6,7-Dimethyl-8-(D-ribityl)lumazine => Riboflavin. 2 6,7-Dimethyl-8-(D-ribityl)lumazine <=> Riboflavin + 5-Amino-6-(1-D-ribitylamino)uracil (R00066, EC 2.5.1.9). Catalysed by riboflavin synthase: SOM08_09120.
Step 8: Riboflavin => FMN. ATP + Riboflavin <=> ADP + FMN (R00549, EC 2.7.1.26). Catalysed by riboflavin kinase / FMN adenylyltransferase: SOM08_07395.
Step 9: FMN => FAD. ATP + FMN <=> Diphosphate + FAD (R00161, EC 2.7.7.2). Catalysed by riboflavin kinase / FMN adenylyltransferase: SOM08_07395.

Further reactions
FMN => Riboflavin. FMN + H2O <=> Riboflavin + Orthophosphate (R00548, EC 3.1.3.102). Catalysed by FMN hydrolase / 5-amino-6-(5-phospho-D-ribitylamino)uracil phosphatase: SOM08_09335.
Dimethylallyl diphosphate => Dimethylallyl phosphate. Dimethylallyl diphosphate + H2O <=> Dimethylallyl phosphate + Orthophosphate (R12896, EC 3.6.1.-). Catalysed by ADP-ribose diphosphatase: SOM08_15385.

Compounds on the reference map, across all species
FAD; GTP; FMN; D-Ribulose 5-phosphate; Dimethylallyl diphosphate; Riboflavin; Ribitol; Reduced riboflavin; 5-Amino-6-(5'-phosphoribosylamino)uracil; 2,5-Diamino-6-(5-phospho-D-ribosylamino)pyrimidin-4(3H)-one; FADH2; Prenol; Lumichrome; Reduced FMN; Dimethylbenzimidazole; 6,7-Dimethyl-8-(D-ribityl)lumazine; 5-Amino-6-(5'-phospho-D-ribitylamino)uracil; 5-Amino-6-(1-D-ribitylamino)uracil; 7-Hydroxy-6-methyl-8-ribityllumazine; L-3,4-Dihydroxybutan-2-one 4-phosphate; 2-Amino-5-formylamino-6-(5-phospho-D-ribosylamino)pyrimidin-4(3H)-one; 2,5-Diamino-6-(5-phospho-D-ribitylamino)pyrimidin-4(3H)-one; Dimethylallyl phosphate; Prenylated FMNH2

Modules complete in this genome
Riboflavin biosynthesis, plants and bacteria, GTP => riboflavin/FMN/FAD (M00125)

Related pathways
Pentose phosphate pathway; Pentose and glucuronate interconversions; Purine metabolism; Porphyrin metabolism; Terpenoid backbone biosynthesis
